EMBL GEMs Porphyrobacter cryptus DSM 12079: Fatty acid activation
Organism: Porphyrobacter cryptus DSM 12079
5 reactions and 6 genes.
The model file names no subsystems; reactions are grouped by the subsystem or pathway that their identifiers have in BiGG, VMH, KEGG or MetaCyc, so a group may be only a fragment of its pathway.

reaction | equation | compartment | EC | gene rule | PMID
FACOAL160: Fatty acid  CoA ligase  hexadecanoate | ATP + CoA + Hexadecanoate (n-C16:0) → AMP + Palmitoyl-CoA (n-C16:0CoA) + Diphosphate | cytosol | 6.2.1.3 | WP_027442579.1 or WP_027443225.1 or WP_027443443.1 or WP_036857646.1 or WP_036857662.1 or WP_084625116.1 | -
FACOAL161: Fatty acid  CoA ligase  hexadecenoate | ATP + CoA + Hexadecenoate (n-C16:1) → AMP + Hexadecenoyl-CoA (n-C16:1CoA) + Diphosphate | cytosol | - | WP_027442579.1 or WP_027443225.1 or WP_027443443.1 or WP_036857662.1 | -
FACOAL180: Fatty acid  CoA ligase  octadecanoate | ATP + CoA + Octadecanoate (n-C18:0) → AMP + Diphosphate + Stearoyl-CoA (n-C18:0CoA) | cytosol | 6.2.1.3 | WP_027442579.1 | -
FACOAL181: Fatty acid  CoA ligase  octadecenoate | ATP + CoA + Octadecenoate (n-C18:1) → AMP + Octadecenoyl-CoA (n-C18:1CoA) + Diphosphate | cytosol | - | WP_027442579.1 or WP_027443225.1 or WP_027443443.1 or WP_036857662.1 | -
FACOAL80: Fatty-acid--CoA ligase (octanoate) | ATP + CoA + Octanoate (n-C8:0) → AMP + Octanoyl-CoA (n-C8:0CoA) + Diphosphate | cytosol | 6.2.1.3 | WP_027442579.1 | -

Genes: WP_027442579.1, WP_027443225.1, WP_027443443.1, WP_036857646.1, WP_036857662.1, WP_084625116.1